One subsystem of AGORA2 Paenibacillus sp JDR 2, a genome-scale metabolic model of Paenibacillus sp JDR 2, version 2.01: 14 reactions and 39 genes.
Reactions are grouped by the subsystem they have in other AGORA2 strains.

1. ATP synthase (four protons for one ATP), EC 3.6.3.14
   ADP [cytoplasm] + 4 proton [extracellular] + hydrogenphosphate [cytoplasm] → ATP [cytoplasm] + Water [cytoplasm] + 3 proton [cytoplasm]
   Genes: unknown gene and PJDR2_RS29295 and unknown genes and (PJDR2_RS29280 or PJDR2_RS23725) and PJDR2_RS29290 and PJDR2_RS29275 and PJDR2_RS29285 and unknown gene

2. cytochrome oxidase bd (ubiquinol-8: 2 protons), EC 1.10.3.14
   2 proton [cytoplasm] + 0.5 O2 [cytoplasm] + Ubiquinol-8 [cytoplasm] → Water [cytoplasm] + 2 proton [extracellular] + Ubiquinone-8 [cytoplasm]
   Genes: PJDR2_RS00690 or PJDR2_RS00680 or PJDR2_RS00675 or PJDR2_RS00685 or (PJDR2_RS24190 and unknown genes

3. NADH dehydrogenase (ubiquinone-8 ), EC 1.6.5.3
   proton + Nicotinamide adenine dinucleotide - reduced + Ubiquinone-8 → Nicotinamide adenine dinucleotide + Ubiquinol-8  (cytoplasm)
   Genes: PJDR2_RS11020 or PJDR2_RS09665 or PJDR2_RS24390 or PJDR2_RS22860 or PJDR2_RS24300 or PJDR2_RS31515

4. NADH dehydrogenase (ubiquinone-8 & 3.5 protons), EC 1.6.5.3
   4.5 proton [cytoplasm] + Nicotinamide adenine dinucleotide - reduced [cytoplasm] + Ubiquinone-8 [cytoplasm] → 3.5 proton [extracellular] + Nicotinamide adenine dinucleotide [cytoplasm] + Ubiquinol-8 [cytoplasm]
   Genes: PJDR2_RS29235 and unknown gene and PJDR2_RS29220 and PJDR2_RS29215 and PJDR2_RS29195 and PJDR2_RS29225 and PJDR2_RS29250 and PJDR2_RS29230 and unknown gene and PJDR2_RS29245 and unknown gene and PJDR2_RS29200 and PJDR2_RS29205 and PJDR2_RS29210

5. NADH dehydrogenase (demethylmenaquinone-8 & 0 protons), EC 1.6.5.3
   2-Demethylmenaquinone 8 + proton + Nicotinamide adenine dinucleotide - reduced → 2-Demethylmenaquinol 8 + Nicotinamide adenine dinucleotide  (cytoplasm)
   Genes: PJDR2_RS24300 or PJDR2_RS31515 or PJDR2_RS09665 or PJDR2_RS11020 or PJDR2_RS24390 or PJDR2_RS22860

6. Nitrate reductase (Ubiquinol-8), EC 1.7.99.4
   2 proton [cytoplasm] + Nitrate [cytoplasm] + Ubiquinol-8 [cytoplasm] → Water [cytoplasm] + 2 proton [extracellular] + Nitrite [cytoplasm] + Ubiquinone-8 [cytoplasm]
   Genes: PJDR2_RS11100

7. nitrite Reductase (NADH), EC 1.7.1.15
   5 proton + 3 Nicotinamide adenine dinucleotide - reduced + Nitrite → 2 Water + 3 Nicotinamide adenine dinucleotide + Ammonium  (cytoplasm)
   Genes: PJDR2_RS11100 and (PJDR2_RS11095 or PJDR2_RS29765) and PJDR2_RS29760

8. Nitrite reductase (NADP), EC 1.7.1.4
   5 proton + 3 Nicotinamide adenine dinucleotide phosphate - reduced + Nitrite → 2 Water + 3 Nicotinamide adenine dinucleotide phosphate + Ammonium  (cytoplasm)
   Genes: PJDR2_RS29765 or PJDR2_RS11095 or PJDR2_RS29760

9. cytochrome-c oxidase (2 protons), EC 1.9.3.1
   2 Ferrocytochrome C + 2 proton + 0.5 O2 → 2 Ferricytochrome c + Water  (cytoplasm)
   Genes: PJDR2_RS26655 or PJDR2_RS26640 or PJDR2_RS26650 or PJDR2_RS26645

10. Cytochrome-c reductase (menaquinol 7: 3 protons), EC 1.10.2.2
   2 Ferricytochrome c [cytoplasm] + proton [cytoplasm] + Menaquinol 7 [cytoplasm] ⇌ 2 Ferrocytochrome C [cytoplasm] + 3 proton [extracellular] + Menaquinone 7 [cytoplasm]
   Genes: PJDR2_RS12370 and PJDR2_RS12365 and PJDR2_RS12360

11. cytochrome-c oxidase (H+/e- = 2), EC 1.9.3.1
   2 Ferrocytochrome C [cytoplasm] + 6 proton [cytoplasm] + 0.5 O2 [cytoplasm] → 2 Ferricytochrome c [cytoplasm] + Water [cytoplasm] + 4 proton [extracellular]
   Genes: PJDR2_RS26645 and PJDR2_RS26655 and PJDR2_RS26640 and PJDR2_RS26650

12. cytochrome oxidase bd (menaquinol-8: 2 protons), EC 1.10.3.12
   2 proton [cytoplasm] + Menaquinol 8 [cytoplasm] + 0.5 O2 [cytoplasm] → Water [cytoplasm] + 2 proton [extracellular] + Menaquinone 8 [cytoplasm]
   Genes: PJDR2_RS00690 or PJDR2_RS00680 or PJDR2_RS24190 or PJDR2_RS00675 or PJDR2_RS00685

13. NADH dehydrogenase (menaquinone-8 & 0 protons), EC 1.6.5.3
   proton + Menaquinone 8 + Nicotinamide adenine dinucleotide - reduced → Menaquinol 8 + Nicotinamide adenine dinucleotide  (cytoplasm)
   Genes: PJDR2_RS24300 or PJDR2_RS31515 or PJDR2_RS22860 or PJDR2_RS24390 or PJDR2_RS09665 or PJDR2_RS11020

14. Nitrate reductase (Menaquinol-8), EC 1.7.99.4
   2 proton [cytoplasm] + Menaquinol 8 [cytoplasm] + Nitrate [cytoplasm] → Water [cytoplasm] + 2 proton [extracellular] + Menaquinone 8 [cytoplasm] + Nitrite [cytoplasm]
   Genes: PJDR2_RS29765 or PJDR2_RS11095 or PJDR2_RS11100

Subsystem: Respiration